Organism: Gilvimarinus DA14, genome GCF_024204685.1 (Gammaproteobacteria); 6 of 8 orthologous groups of one pathway present.

- UbiE, Ubiquinone/menaquinone biosynthesis C-methylase UbiE/MenG (COG2226): NHM04_RS01460 (WP_254265283.1, 482 aa), NHM04_RS01950 (WP_254265372.1, 253 aa), NHM04_RS09330 (WP_254266618.1, 330 aa), NHM04_RS12360 (WP_254264096.1, 195 aa), NHM04_RS12895 (WP_256526576.1, 521 aa), NHM04_RS13745 (WP_254264333.1, 249 aa), NHM04_RS16830 (WP_254264912.1, 251 aa)
- BioF, 7-keto-8-aminopelargonate synthetase (COG0156; EC 2.3.1.47): NHM04_RS12890 (WP_254264194.1, 396 aa)
  6-carboxyhexanoyl-[ACP] + L-alanine + H(+) = (8S)-8-amino-7-oxononanoate + holo-[ACP] + CO2
- BioA, Adenosylmethionine-8-amino-7-oxononanoate aminotransferase (COG0161; EC 2.6.1.62): NHM04_RS03240 (WP_254265618.1, 429 aa)
  (8S)-8-amino-7-oxononanoate + S-adenosyl-L-methionine = S-adenosyl-4-methylsulfanyl-2-oxobutanoate + (7R,8S)-7,8-diammoniononanoate
- BioD, Dethiobiotin synthetase (COG0132; EC 6.3.3.3): NHM04_RS12900 (WP_254264196.1, 228 aa)
  (7R,8S)-7,8-diammoniononanoate + CO2 + ATP = (4R,5S)-dethiobiotin + ADP + phosphate + 3 H(+)
- BioB, Biotin synthase (COG0502; EC 2.8.1.6): NHM04_RS12885 (WP_254264193.1, 353 aa)
  (4R,5S)-dethiobiotin + (sulfur carrier)-SH + 2 reduced [2Fe-2S]-[ferredoxin] + 2 S-adenosyl-L-methionine = (sulfur carrier)-H + biotin + 2 5'-deoxyadenosine + 2 L-methionine + 2 oxidized [2Fe-2S]-[ferredoxin]
- BirA2, Biotin-protein ligase (COG0340; EC 6.3.4.15): NHM04_RS13180 (WP_254264244.1, 326 aa)
  biotin + L-lysyl-[protein] + ATP = N(6)-biotinyl-L-lysyl-[protein] + AMP + diphosphate + H(+)
Not found in this genome: CypX (COG2124), BioW (COG1424)

Pathway or system: Biotin biosynthesis.
